Organism: Humulus lupulus

Inferred computationally, by protein orthology, from the curated rice pathway; names of forms and residue numbers follow that pathway's proteins.

Steps, following the curated links (steps without a link are placed after those that make their inputs):

Step 1: 3-dehydroquinate dehydratase
3DHQ -> 3-dehydro-shikimate + H2O
Location: plastid stroma
Catalyst: HUMLU_hap_000760F_001.g1.t1, 3-dehydroquinate dehydratase activity (EC 4.2.1.10)
Where:
  3DHQ = 3-dehydroquinate
  3-dehydro-shikimate = 3-dehydroshikimic acid
Followed by: step 2

Step 2: Shikimate 5-dehydrogenase
3-dehydro-shikimate + NADPH -> SKM + NADP+
Location: plastid stroma
Catalyst: HUMLU_hap_000760F_001.g1.t1, shikimate 3-dehydrogenase (NADP+) activity (EC 1.1.1.25)
Where:
  SKM = shikimic acid

Step 3: Chorismate synthase
5-enolpyruvyl-shikimate-3-phosphate + Pi -> CRSM
Location: plastid stroma
Catalyst: HUMLU_hap_000726F_010.g1.t3, chorismate synthase activity (EC 4.2.3.5)
Where:
  5-enolpyruvyl-shikimate-3-phosphate = 5-O-(1-carboxyvinyl)-3-phosphoshikimic acid
  CRSM = chorismic acid

Members (2): HUMLU_hap_000726F_010.g1.t3, HUMLU_hap_000760F_001.g1.t1

These steps make up the pathway: Chorismate biosynthesis
Plant Reactome R-HLH-1119430; GO: chorismate biosynthetic process (GO:0009423)

Part of: Amino acid biosynthesis